EMBL GEMs Legionella lansingensis DSM 19556 ATCC 49751: Arginine and proline metabolism
Organism: Legionella lansingensis DSM 19556 ATCC 49751
27 reactions and 22 genes.
The model file names no subsystems; reactions are grouped by the subsystem or pathway that their identifiers have in BiGG, VMH, KEGG or MetaCyc, so a group may be only a fragment of its pathway.

1. 4-aminobutyrate transaminase (ABTA), EC 2.6.1.19
   4-Aminobutanoate + 2-Oxoglutarate => L-Glutamate + Succinic semialdehyde  (cytosol)
   Genes: WP_028372830.1 or WP_028373026.1

2. N-acetylglutamate synthase (ACGS), EC 2.3.1.1
   Acetyl-CoA + L-Glutamate => N-Acetyl-L-glutamate + CoA + H+  (cytosol)

3. Acetylornithine transaminase (ACOTA), EC 2.6.1.11
   N2-Acetyl-L-ornithine + 2-Oxoglutarate <=> N-Acetyl-L-glutamate 5-semialdehyde + L-Glutamate  (cytosol)
   Genes: WP_028372830.1

4. N-acetylornithine deacetylase (NACODA)
   N-Acetyl-L-glutamate 5-semialdehyde + H2O => Acetate + L-Glutamate 5-semialdehyde  (cytosol)
   Genes: WP_028372562.1

5. L-glutamate 5-semialdehyde dehydratase (spontaneous) (G5SADs)
   L-Glutamate 5-semialdehyde => 1-Pyrroline-5-carboxylate + H+ + H2O  (cytosol)
   Genes: none (spontaneous)

6. 1-pyrroline-5-carboxylate dehydrogenase (P5CD), EC 1.5.1.12
   1-Pyrroline-5-carboxylate + 2 H2O + NAD+ => L-Glutamate + H+ + NADH  (cytosol)
   Genes: WP_028373087.1

7. Glutamate 5-kinase (GLU5K), EC 2.7.2.11
   ATP + L-Glutamate => ADP + L-Glutamate 5-phosphate  (cytosol)
   Genes: WP_028372960.1

8. Glutamate-5-semialdehyde dehydrogenase (G5SD), EC 1.2.1.41
   L-Glutamate 5-phosphate + H+ + NADPH => L-Glutamate 5-semialdehyde + NADP+ + Phosphate  (cytosol)
   Genes: WP_028372961.1

9. Pyrroline-5-carboxylate reductase (P5CR), EC 1.5.1.2
   1-Pyrroline-5-carboxylate + 2 H+ + NADPH => NADP+ + L-Proline  (cytosol)
   Genes: WP_028372260.1

10. Proline dehydrogenase (PROD2), EC 1.5.99.8
   FAD + L-Proline => 1-Pyrroline-5-carboxylate + FADH2 + H+  (cytosol)
   Genes: WP_028373087.1

11. Succinate-semialdehyde dehydrogenase (NAD) (SSALx), EC 1.2.1.24
   H2O + NAD+ + Succinic semialdehyde => 2 H+ + NADH + Succinate  (cytosol)
   Genes: WP_028373707.1

12. Succinate-semialdehyde dehydrogenase (NADP) (SSALy), EC 1.2.1.79
   H2O + NADP+ + Succinic semialdehyde => 2 H+ + NADPH + Succinate  (cytosol)
   Genes: WP_028373707.1 or WP_028373995.1

13. Acetylornithine deacetylase (ACODA), EC 3.5.1.16
   N2-Acetyl-L-ornithine + H2O => Acetate + Ornithine  (cytosol)
   Genes: WP_028372562.1

14. Ornithine carbamoyltransferase (OCBT), EC 2.1.3.3
   Carbamoyl phosphate + Ornithine <=> L-Citrulline + H+ + Phosphate  (cytosol)
   Genes: WP_035916092.1

15. Argininosuccinate synthase (ARGSS), EC 6.3.4.5
   L-Aspartate + ATP + L-Citrulline => AMP + N(omega)-(L-Arginino)succinate + H+ + Diphosphate  (cytosol)
   Genes: WP_028373799.1

16. Argininosuccinate lyase (ARGSL), EC 4.3.2.1
   N(omega)-(L-Arginino)succinate <=> L-Arginine + Fumarate  (cytosol)
   Genes: WP_028373800.1

17. Arginine decarboxylase (ARGDC), EC 4.1.1.19
   L-Arginine + H+ => Agmatine + CO2  (cytosol)
   Genes: WP_028373410.1

18. Arginine succinyltransferase (AST), EC 2.3.1.109
   L-Arginine + Succinyl-CoA => CoA + H+ + N2-Succinyl-L-arginine  (cytosol)
   Genes: WP_051546148.1

19. Succinylarginine dihydrolase (SADH), EC 3.5.3.23
   2 H+ + 2 H2O + N2-Succinyl-L-arginine => CO2 + 2 Ammonium + N2-Succinyl-L-ornithine  (cytosol)
   Genes: WP_028373095.1

20. Succinylornithine transaminase (SOTA), EC 2.6.1.81
   2-Oxoglutarate + N2-Succinyl-L-ornithine => L-Glutamate + N2-Succinyl-L-glutamate 5-semialdehyde  (cytosol)
   Genes: WP_028373095.1

21. Succinylglutamic semialdehyde dehydrogenase (SGSAD), EC 1.2.1.71
   H2O + NAD+ + N2-Succinyl-L-glutamate 5-semialdehyde => 2 H+ + NADH + N2-Succinyl-L-glutamate  (cytosol)
   Genes: WP_051546149.1

22. Succinylglutamate desuccinylase (SGDS), EC 3.5.1.96
   H2O + N2-Succinyl-L-glutamate => L-Glutamate + Succinate  (cytosol)

23. Ornithine cyclodeaminase (ORNCD), EC 4.3.1.12
   Ornithine => Ammonium + L-Proline  (cytosol)
   Genes: WP_028374057.1

24. Ornithine transaminase (ORNTA), EC 2.6.1.13
   2-Oxoglutarate + Ornithine => L-Glutamate + L-Glutamate 5-semialdehyde  (cytosol)
   Genes: WP_028372830.1

25. Aminopeptidase (pro-gly) (AMPTASEPG)
   H2O + L-Prolinylglycine => Glycine + L-Proline  (cytosol)
   Genes: WP_028372672.1 or WP_028372674.1 or WP_028373271.1

26. Arginine decarboxylase (ARGDCpp), EC 4.1.1.19
   L-Arginine + H+ => Agmatine + CO2  (periplasm)
   Genes: WP_028373410.1

27. Carbamoyl-phosphate synthase (glutamine-hydrolysing) (CBPS), EC 6.3.5.5
   2 ATP + L-Glutamine + H2O + Bicarbonate => 2 ADP + Carbamoyl phosphate + L-Glutamate + 2 H+ + Phosphate  (cytosol)
   Genes: WP_028372243.1 or WP_028372678.1 or (WP_028372243.1 and WP_028372678.1)